Carbon fixation in photosynthetic organisms - Aeromonas hydrophila MX16A
KEGG pathway aaj00710
Organism: Aeromonas hydrophila MX16A (Prokaryotes > Bacteria > other Gammaproteobacteria > Aeromonas)
Derived from the reference map by orthology, which does not show that the pathway is active here.
Class: Metabolism > Energy metabolism

[CAM (Crassulacean acid metabolism), dark (module M00168, complete in this genome)]
1. Phosphoenolpyruvate + CO2 => Oxaloacetate. Orthophosphate + Oxaloacetate <=> H2O + Phosphoenolpyruvate + CO2 (R00345, EC 4.1.1.31). Catalysed by phosphoenolpyruvate carboxylase: BOQ57_02865.
2. Oxaloacetate => (S)-Malate. (S)-Malate + NAD+ <=> Oxaloacetate + NADH + H+ (R00342, EC 1.1.1.37). Catalysed by malate dehydrogenase: BOQ57_03220.

[Reductive pentose phosphate cycle (Calvin cycle) (module M00165, partly present)]
1. CO2 + D-Ribulose 1,5-bisphosphate => 3-Phospho-D-glycerate. Reaction R00024. No gene is listed for this step.
2. 3-Phospho-D-glycerate => 3-Phospho-D-glyceroyl phosphate. ATP + 3-Phospho-D-glycerate <=> ADP + 3-Phospho-D-glyceroyl phosphate (R01512, EC 2.7.2.3). Catalysed by phosphoglycerate kinase: BOQ57_03865.
3. 3-Phospho-D-glyceroyl phosphate => D-Glyceraldehyde 3-phosphate. D-Glyceraldehyde 3-phosphate + Orthophosphate + NAD+ <=> 3-Phospho-D-glyceroyl phosphate + NADH + H+ (R01061, EC 1.2.1.12). Catalysed by glyceraldehyde 3-phosphate dehydrogenase (phosphorylating): BOQ57_17215, BOQ57_18880.
4. D-Glyceraldehyde 3-phosphate <=> Glycerone phosphate (R01015, EC 5.3.1.1). Catalysed by triosephosphate isomerase (TIM): BOQ57_10355, BOQ57_16940.
5. D-Glyceraldehyde 3-phosphate + Glycerone phosphate => D-Fructose 1,6-bisphosphate. D-Fructose 1,6-bisphosphate <=> Glycerone phosphate + D-Glyceraldehyde 3-phosphate (R01068, EC 4.1.2.13). Catalysed by fructose-bisphosphate aldolase, class II: BOQ57_03870.
6. D-Fructose 1,6-bisphosphate => D-Fructose 6-phosphate. D-Fructose 1,6-bisphosphate + H2O <=> D-Fructose 6-phosphate + Orthophosphate (R00762, EC 3.1.3.11). Catalysed by fructose-1,6-bisphosphatase II: BOQ57_02240; fructose-1,6-bisphosphatase I: BOQ57_12480.
7. D-Fructose 6-phosphate + D-Glyceraldehyde 3-phosphate <=> D-Erythrose 4-phosphate + D-Xylulose 5-phosphate (R01067, EC 2.2.1.1). Catalysed by transketolase: BOQ57_15995.
8. D-Erythrose 4-phosphate + Glycerone phosphate => Sedoheptulose 1,7-bisphosphate. Sedoheptulose 1,7-bisphosphate <=> Glycerone phosphate + D-Erythrose 4-phosphate (R01829, EC 4.1.2.13). Catalysed by fructose-bisphosphate aldolase, class II: BOQ57_03870.
9. From the product of step 7: D-Erythrose 4-phosphate + D-Fructose 6-phosphate => Sedoheptulose 7-phosphate + D-Glyceraldehyde 3-phosphate. Sedoheptulose 7-phosphate + D-Glyceraldehyde 3-phosphate <=> D-Erythrose 4-phosphate + D-Fructose 6-phosphate (R08575, EC 2.2.1.2). Catalysed by transaldolase: BOQ57_16085.
10. From the product of step 8: Sedoheptulose 1,7-bisphosphate => Sedoheptulose 7-phosphate. Reaction R01845. No gene is listed for this step.
11. Sedoheptulose 7-phosphate + D-Glyceraldehyde 3-phosphate <=> D-Ribose 5-phosphate + D-Xylulose 5-phosphate (R01641, EC 2.2.1.1). Catalysed by transketolase: BOQ57_15995.
12. D-Ribose 5-phosphate <=> D-Ribulose 5-phosphate (R01056, EC 5.3.1.6). Catalysed by ribose 5-phosphate isomerase A: BOQ57_14025.
13. From the product of step 11: D-Xylulose 5-phosphate => D-Ribulose 5-phosphate. D-Ribulose 5-phosphate <=> D-Xylulose 5-phosphate (R01529, EC 5.1.3.1). Catalysed by ribulose-phosphate 3-epimerase: BOQ57_16330.
14. D-Ribulose 5-phosphate => D-Ribulose 1,5-bisphosphate. ATP + D-Ribulose 5-phosphate <=> ADP + D-Ribulose 1,5-bisphosphate (R01523, EC 2.7.1.19). Catalysed by phosphoribulokinase: BOQ57_04890.

[Further reactions]
- Oxaloacetate => Phosphoenolpyruvate. ATP + Oxaloacetate <=> ADP + Phosphoenolpyruvate + CO2 (R00341, EC 4.1.1.49). Catalysed by phosphoenolpyruvate carboxykinase (ATP): BOQ57_02735.
- (S)-Malate <=> Pyruvate + CO2. (S)-Malate + NADP+ <=> Pyruvate + CO2 + NADPH + H+ (R00216, EC 1.1.1.40). Catalysed by malate dehydrogenase (oxaloacetate-decarboxylating)(NADP+): BOQ57_21655.

[Modules complete in this genome]
- CAM (Crassulacean acid metabolism), dark (M00168)
